Riboflavin biosynthesis in Pseudoselenomonas ruminis

Class: Cofactor biosynthesis. Proteins placed by automatic annotation (unreviewed entries).

Sub-pathway: 2-hydroxy-3-oxobutyl phosphate from D-ribulose 5-phosphate
Step 1 of 1: 3,4-dihydroxy-2-butanone-4-phosphate synthase (EC 4.1.99.12); GTP cyclohydrolase II (EC 3.5.4.25). Genes: ribBA (FZ040_10250, A0A5D6W0E8)
  D-ribulose 5-phosphate = (2S)-2-hydroxy-3-oxobutyl phosphate + formate + H(+) [RHEA:18457]
  GTP + 4 H2O = 2,5-diamino-6-hydroxy-4-(5-phosphoribosylamino)-pyrimidine + formate + 2 phosphate + 3 H(+) [RHEA:23704]

Sub-pathway: 5-amino-6-(D-ribitylamino)uracil from GTP
Step 2 of 4: diaminohydroxyphosphoribosylaminopyrimidine deaminase (EC 3.5.4.26); 5-amino-6-(5-phosphoribosylamino)uracil reductase (EC 1.1.1.193); 2,5-diamino-6-(ribosylamino)-4(3H)-pyrimidinone 5'-phosphate reductase (EC 1.1.1.302). Genes: ribD (FZ040_10260, A0A5D6W3M9)
  2,5-diamino-6-hydroxy-4-(5-phosphoribosylamino)-pyrimidine + H2O + H(+) = 5-amino-6-(5-phospho-D-ribosylamino)uracil + NH4(+) [RHEA:21868]
  5-amino-6-(5-phospho-D-ribitylamino)uracil + NADP(+) = 5-amino-6-(5-phospho-D-ribosylamino)uracil + NADPH + H(+) [RHEA:17845]
  2,5-diamino-6-(1-D-ribitylamino)pyrimidin-4(3H)-one 5'-phosphate + NADP(+) = 2,5-diamino-6-(1-D-ribosylamino)pyrimidin-4(3H)-one 5'-phosphate + NADPH + H(+) [RHEA:27278]
  2,5-diamino-6-(1-D-ribitylamino)pyrimidin-4(3H)-one 5'-phosphate + NAD(+) = 2,5-diamino-6-(1-D-ribosylamino)pyrimidin-4(3H)-one 5'-phosphate + NADH + H(+) [RHEA:27274]

Sub-pathway: riboflavin from 2-hydroxy-3-oxobutyl phosphate and 5-amino-6-(D-ribitylamino)uracil
Step 1 of 2: 6,7-dimethyl-8-ribityllumazine synthase (EC 2.5.1.78). Genes: ribH (FZ040_10245, A0A5D6W3G0)
  (2S)-2-hydroxy-3-oxobutyl phosphate + 5-amino-6-(D-ribitylamino)uracil = 6,7-dimethyl-8-(1-D-ribityl)lumazine + phosphate + 2 H2O + H(+) [RHEA:26152]
